A KEGG organism pathway
Organism: Pseudoalteromonas tetraodonis (Prokaryotes > Bacteria > other Gammaproteobacteria > Pseudoalteromonas)
The steps and any description are KEGG's general ones. This genome's genes are matched to them by orthology.

## Reactions
* 3-Hydroxy-L-kynurenine => 3-Hydroxyanthranilate. 3-Hydroxy-L-kynurenine + H2O <=> 3-Hydroxyanthranilate + L-Alanine (R02668, EC 3.7.1.3). Catalysed by kynureninase: PTET_a0059, kynU (PTET_a0629).
* 3-Hydroxyanthranilate => Cinnavalininate. 2 3-Hydroxyanthranilate + 4 Oxygen <=> Cinnavalininate + 2 Superoxide + 2 Hydrogen peroxide + 2 H+ (R02670, EC 1.11.1.21, 1.11.1.6). Catalysed by catalase: katE (PTET_a0615), katE (PTET_b0697); catalase-peroxidase: katG (PTET_a2852), katG (PTET_b0118).
* (Indol-3-yl)acetamide => Indole-3-acetate. (Indol-3-yl)acetamide + H2O <=> Indole-3-acetate + Ammonia (R03096, EC 3.5.1.4). Catalysed by amidase: gatA (PTET_b0607).
* L-Formylkynurenine => Formylanthranilate. L-Formylkynurenine + H2O <=> Formylanthranilate + L-Alanine (R03936, EC 3.7.1.3). Catalysed by kynureninase: PTET_a0059, kynU.
* L-Kynurenine => Anthranilate. L-Kynurenine + H2O <=> Anthranilate + L-Alanine (R00987, EC 3.7.1.3). Catalysed by kynureninase: PTET_a0059, kynU.
* 3-Hydroxykynurenamine => 4,8-Dihydroxyquinoline. 3-Hydroxykynurenamine + Oxygen <=> 4,8-Dihydroxyquinoline + Ammonia + Hydrogen peroxide (R04907, EC 1.4.3.4). Catalysed by monoamine oxidase: PTET_a1979.
* 2-Oxoadipate => Glutaryl-CoA. 2-Oxoadipate + CoA + NAD+ <=> Glutaryl-CoA + CO2 + NADH + H+ (R01933, EC 1.2.1.-). Catalysed by dihydrolipoyl dehydrogenase: pdhD (PTET_a2607), pdhD (PTET_a3087); 2-oxoglutarate dehydrogenase E2 component (dihydrolipoamide succinyltransferase): sucB (PTET_a1869).
* Crotonoyl-CoA => (S)-3-Hydroxybutanoyl-CoA. (S)-3-Hydroxybutanoyl-CoA <=> Crotonoyl-CoA + H2O (R03026, EC 4.2.1.17). Catalysed by 3-hydroxyacyl-CoA dehydrogenase / enoyl-CoA hydratase / 3-hydroxybutyryl-CoA epimerase: fadJ (PTET_a1175); 3-hydroxyacyl-CoA dehydrogenase / enoyl-CoA hydratase / 3-hydroxybutyryl-CoA epimerase / enoyl-CoA isomerase: fadB (PTET_a0012).
* (S)-3-Hydroxybutanoyl-CoA => Acetoacetyl-CoA. (S)-3-Hydroxybutanoyl-CoA + NAD+ <=> Acetoacetyl-CoA + NADH + H+ (R01975, EC 1.1.1.35). Catalysed by 3-hydroxyacyl-CoA dehydrogenase / enoyl-CoA hydratase / 3-hydroxybutyryl-CoA epimerase: fadJ; 3-hydroxyacyl-CoA dehydrogenase / enoyl-CoA hydratase / 3-hydroxybutyryl-CoA epimerase / enoyl-CoA isomerase: fadB.
* Acetoacetyl-CoA => Acetyl-CoA. 2 Acetyl-CoA <=> CoA + Acetoacetyl-CoA (R00238, EC 2.3.1.9). Catalysed by acetyl-CoA C-acetyltransferase: atoB (PTET_a1739), atoB (PTET_a1817).
* 5-Hydroxykynurenamine => 4,6-Dihydroxyquinoline. 5-Hydroxykynurenamine + H2O + Oxygen <=> 4,6-Dihydroxyquinoline + Ammonia + Hydrogen peroxide + H2O (R04908, EC 1.4.3.4). Catalysed by monoamine oxidase: PTET_a1979.
* Serotonin => 5-Hydroxyindoleacetaldehyde. Serotonin + H2O + Oxygen <=> 5-Hydroxyindoleacetaldehyde + Ammonia + Hydrogen peroxide (R02908, EC 1.4.3.4). Catalysed by monoamine oxidase: PTET_a1979.
* Tryptamine => Indole-3-acetaldehyde. Tryptamine + H2O + Oxygen <=> Indole-3-acetaldehyde + Ammonia + Hydrogen peroxide (R02173, EC 1.4.3.4). Catalysed by monoamine oxidase: PTET_a1979.

This pathway is Tryptophan metabolism - Pseudoalteromonas tetraodonis.
KEGG pathway ptd00380
Class: Metabolism > Amino acid metabolism
